Organism: Malassezia restricta CBS 7877. Proteins placed by automatic annotation (unreviewed entries).

Sub-pathway: isopentenyl diphosphate from (R)-mevalonate
Step 1 of 3: mevalonate kinase (EC 2.7.1.36). Genes: str3_1 (DNF11_0858, A0A3G2S3S8)
  (R)-mevalonate + ATP = (R)-5-phosphomevalonate + ADP + H(+) [RHEA:17065]
Step 3 of 3: diphosphomevalonate decarboxylase (EC 4.1.1.33). Genes: mvd1 (DNF11_0082, A0A3G2S157)
  (R)-5-diphosphomevalonate + ATP = isopentenyl diphosphate + ADP + CO2 + phosphate [RHEA:23732]

Not placed at a step:
Other members. Genes: erg8 (DNF11_3475, A0A3G2S8M3)

Pathway: isopentenyl diphosphate biosynthesis via mevalonate pathway (isoprenoid biosynthesis) in Malassezia restricta CBS 7877.
